Organism: Cyanidioschyzon merolae
Source: MapMan bin assignment (Mercator4 X4, Ensembl Plants 39)

Genes assigned to this bin (2):
- CYME_CMN021C (similar to UDP-sugar transporter)
- CYME_CMO055C (similar to UDP-sugar transporter)

MapMan bin: Solute transport > carrier-mediated transport > DMT superfamily > NST-TPT group > NST nucleotide sugar transporter
Identifier: 24.2.1.1.8
Parent bin: Solute transport > carrier-mediated transport > DMT superfamily > NST-TPT group
